One subsystem of AGORA2 Sphingomonas paucimobilis HER1398, a genome-scale metabolic model of Sphingomonas paucimobilis HER1398, version 2.01: 3 reactions and 5 genes.

1. 4 hydroxybenzoate carboxy lyase phenol forming
   4-hydroxybenzoate + proton <-> Carbon dioxide + Phenol  (cytosol)
   Genes: g.210585.CDS.838 or g.210585.CDS.2323

2. 4-Nitrophenyl phosphate phosphohydrolase, EC 3.1.3.1, 3.1.3.2, 3.1.3.41
   4-nitrophenyl phosphate(2-) + Water -> proton + hydrogenphosphate + 4-Hydroxynitrobenzene, p-Nitrophenol  (cytosol)
   Genes: g.210585.CDS.2727 or g.210585.CDS.1405

3. Acylamide aminohydrolase, EC 3.5.1.4
   Benzamide + Water -> benzoate + Ammonium  (cytosol)
   Genes: g.210585.CDS.3430

Genes: g.210585.CDS.838, g.210585.CDS.2323, g.210585.CDS.2727, g.210585.CDS.1405, g.210585.CDS.3430

Subsystem: Aminobenzoate degradation